MapMan bin: Photosynthesis > photophosphorylation > cytochrome b6/f complex > Rieske iron-sulfur component PetC
Species: Ceratophyllum demersum
Database: MapMan bin assignment (PLAZA 5.0)
Identifier: 1.1.2.3
Parent bin: Photosynthesis > photophosphorylation > cytochrome b6/f complex

Genes assigned to this bin (2):
- CDE01G0070
- CDE12G0380
